Lysine biosynthesis - Yarrowia lipolytica
KEGG pathway yli00300
Organism: Yarrowia lipolytica (Eukaryotes > Fungi > Ascomycetes > Dipodascomycetes)
The steps and any description are KEGG's general ones. This genome's genes are matched to them by orthology.
Class: Metabolism > Amino acid metabolism

Lysine biosynthesis, AAA pathway, 2-oxoglutarate => 2-aminoadipate => lysine (module M00030, complete in this genome)
Step 1: 2-Oxoglutarate + Acetyl-CoA => (R)-2-Hydroxybutane-1,2,4-tricarboxylate. Acetyl-CoA + H2O + 2-Oxoglutarate <=> (R)-2-Hydroxybutane-1,2,4-tricarboxylate + CoA (R00271, EC 2.3.3.14). Catalysed by homocitrate synthase: YALI0F31075g.
Step 2: (R)-2-Hydroxybutane-1,2,4-tricarboxylate <=> (Z)-But-1-ene-1,2,4-tricarboxylate. (R)-2-Hydroxybutane-1,2,4-tricarboxylate <=> (Z)-But-1-ene-1,2,4-tricarboxylate + H2O (R03444, EC 4.2.1.-). Catalysed by homoaconitase: YALI0E14949g.
Step 3: (Z)-But-1-ene-1,2,4-tricarboxylate <=> Homoisocitrate. Homoisocitrate <=> (Z)-But-1-ene-1,2,4-tricarboxylate + H2O (R04371, EC 4.2.1.36). Catalysed by homoaconitate hydratase: YALI0E02728g.
Step 4: Homoisocitrate <=> 2-Oxoadipate. Homoisocitrate + NAD+ <=> 2-Oxoadipate + CO2 + NADH + H+ (R01934, EC 1.1.1.87). Catalysed by homoisocitrate dehydrogenase: YALI0D10593g.
Step 5: 2-Oxoadipate <=> L-2-Aminoadipate. L-2-Aminoadipate + 2-Oxoglutarate <=> 2-Oxoadipate + L-Glutamate (R01939, EC 2.6.1.39). Catalysed by aromatic amino acid aminotransferase I / 2-aminoadipate transaminase: YALI0E20977g.
Step 6: L-2-Aminoadipate => L-2-Aminoadipate adenylate. L-2-Aminoadipate + ATP <=> L-2-Aminoadipate adenylate + Diphosphate (R03098, EC 1.2.1.95). Catalysed by L-2-aminoadipate reductase: YALI0E06457g.
Step 7: L-2-Aminoadipate adenylate => alpha-Aminoadipoyl-S-acyl enzyme. L-2-Aminoadipate adenylate + Holo-Lys2 <=> alpha-Aminoadipoyl-S-acyl enzyme + AMP (R04863, EC 1.2.1.95). Catalysed by L-2-aminoadipate reductase: YALI0E06457g.
Step 8: alpha-Aminoadipoyl-S-acyl enzyme => L-2-Aminoadipate 6-semialdehyde. alpha-Aminoadipoyl-S-acyl enzyme + NADPH + H+ <=> L-2-Aminoadipate 6-semialdehyde + Holo-Lys2 + NADP+ (R04390, EC 1.2.1.95). Catalysed by L-2-aminoadipate reductase: YALI0E06457g.
Step 9: L-2-Aminoadipate 6-semialdehyde <=> N6-(L-1,3-Dicarboxypropyl)-L-lysine. N6-(L-1,3-Dicarboxypropyl)-L-lysine + NADP+ + H2O <=> L-Glutamate + L-2-Aminoadipate 6-semialdehyde + NADPH + H+ (R02315, EC 1.5.1.10). Catalysed by saccharopine dehydrogenase (NADP+, L-glutamate forming): YALI0D22891g.
Step 10: N6-(L-1,3-Dicarboxypropyl)-L-lysine <=> L-Lysine. N6-(L-1,3-Dicarboxypropyl)-L-lysine + NAD+ + H2O <=> L-Lysine + 2-Oxoglutarate + NADH + H+ (R00715, EC 1.5.1.7). Catalysed by saccharopine dehydrogenase (NAD+, L-lysine forming): YALI0B15444g.

Further reactions
  L-Aspartate => 4-Phospho-L-aspartate. ATP + L-Aspartate <=> ADP + 4-Phospho-L-aspartate (R00480, EC 2.7.2.4). Catalysed by aspartate kinase: YALI0D11704g.
  4-Phospho-L-aspartate => L-Aspartate 4-semialdehyde. L-Aspartate 4-semialdehyde + Orthophosphate + NADP+ <=> 4-Phospho-L-aspartate + NADPH + H+ (R02291, EC 1.2.1.11). Catalysed by aspartate-semialdehyde dehydrogenase: YALI0D13596g.
  L-Homoserine <=> L-Aspartate 4-semialdehyde. L-Homoserine + NAD+ <=> L-Aspartate 4-semialdehyde + NADH + H+ (R01773, EC 1.1.1.3). Catalysed by homoserine dehydrogenase: YALI0D01089g.
  L-Homoserine <=> L-Aspartate 4-semialdehyde. L-Homoserine + NADP+ <=> L-Aspartate 4-semialdehyde + NADPH + H+ (R01775, EC 1.1.1.3). Catalysed by homoserine dehydrogenase: YALI0D01089g.

Modules complete in this genome
  Lysine biosynthesis, AAA pathway, 2-oxoglutarate => 2-aminoadipate => lysine (M00030)
  Lysine biosynthesis, 2-oxoglutarate => 2-oxoadipate (M00433)
